A KEGG organism pathway
Organism: Polistes canadensis (Eukaryotes > Animals > Insects > Hymenoptera)
The steps and any description are KEGG's general ones. This genome's genes are matched to them by orthology.

[Interactions and regulation (reference wiring, genes placed by orthology)]
* Sec13/Sec31 binds Sec23/Sec24AB and Sar1.
* 106789422 [PREB] activates Sar1.
* Ero1L activates Pdi group (Pdi, CaBP1, prtp, 106792722 [ERP29]).
* 106790104 [BCAP31] binds the complex of l(1)G0320 group (l(1)G0320, SsRbeta, Tapdelta, 106789756 [SSR3]) + Sec61alpha/Sec61beta/106786485 [SEC61G].
* Svip inhibits 106784686 [NSFL1C] and Npl4.
* Svip binds TER94.
* 106784686 [NSFL1C] binds TER94.
* Npl4 binds TER94 and Ufd1-like.
* eIF2alpha activates crc.
* wfs1 inhibits Atf6.
* Ire1 activates Xbp1.
* Ask1 activates 106787706 [MAP2K7].
* 106787706 [MAP2K7] activates bsk.

[Genes]
* 106789727: dolichyl-diphosphooligosaccharide---protein glycosyltransferase subunit 4 [K00730]
* GCS1 (106788557): mannosyl-oligosaccharide glucosidase [K01228; EC 3.2.1.106]
* alpha-Man-Ia (106793692): mannosyl-oligosaccharide alpha-1,2-mannosidase [K01230; EC 3.2.1.113]
* Pngl (106785852): peptide-N4-(N-acetyl-beta-glucosaminyl)asparagine amidase [K01456; EC 3.5.1.52]
* SkpA (106787535): S-phase kinase-associated protein 1 [K03094]
* eIF2alpha (106787320): translation initiation factor 2 subunit 1 [K03237]
* Hsc70-4 (106784907): heat shock 70 kDa protein cognate 4 [K03283]
* 106786331: heat shock 70 kDa protein cognate 4-like [K03283]
* 106789774: heat shock protein 70 A2-like [K03283]
* Cul1 (106793539): cullin-1 isoform X1 [K03347]
* Roc1a (106787165): RING-box protein 1A [K03868; EC 2.3.2.32]
* 106783892: heat shock protein 83 [K04079]
* Hsp90 (106793255): heat shock protein 83-like [K04079]
* crc (106789497): activating transcription factor of chaperone [K04374]
* Ask1 (106784336): mitogen-activated protein kinase kinase kinase 5 [K04426; EC 2.7.11.25]
* 106787706: mitogen-activated protein kinase kinase 7 [K04431; EC 2.7.12.2]
* bsk (106786247): stress-activated protein kinase JNK isoform X1 [K04440; EC 2.7.11.24]
* Ubqn (106791882): ubiquilin [K04523]
* 106792779: ubiquitin-conjugating enzyme E2 J2 [K04554; EC 2.3.2.23]
* Ubc7 (106784115): ubiquitin-conjugating enzyme E2 G2 isoform X1 [K04555; EC 2.3.2.23]
* park (106789812): E3 ubiquitin-protein ligase parkin [K04556; EC 2.3.2.31]
* Tapdelta (106785129): translocon-associated protein subunit delta [K04571]
* GCS2alpha (106786026): mannosyl-oligosaccharide alpha-1,3-glucosidase [K05546; EC 3.2.1.207]
* eff (106792610): ubiquitin-conjugating enzyme E2-17 kDa [K06689; EC 2.3.2.23]
* Stt3A (106785938): dolichyl-diphosphooligosaccharide--protein glycosyltransferase subunit STT3A [K07151; EC 2.4.99.18]
* 106786485: protein transport protein SEC61 subunit gamma and related proteins [K07342]
* S2P (106784328): membrane-bound transcription factor site-2 protease [K07765; EC 3.4.24.85]
* Sar1 (106792408): GTP-binding protein SAR1 [K07953; EC 3.6.5.-]
* 106791551: calnexin [K08054]
* ERp60 (106787457): protein disulfide-isomerase A3 [K08056; EC 5.3.4.1]
* Calr (106793548): calreticulin [K08057]
* GCS2beta (106787512): protein kinase C substrate 80K-H [K08288]
* S1P (106789824): membrane-bound transcription factor site-1 protease [K08653; EC 3.4.21.112]
* Ire1 (106793657): serine/threonine-protein kinase/endoribonuclease IRE1 [K08852; EC 2.7.11.1, 3.1.26.-]
* Xbp1 (106789741): X-box-binding protein 1 [K09027]
* Atf6 (106785238): cyclic AMP-dependent transcription factor ATF-6 alpha [K09054]
* Sec61beta (106791484): protein transport protein SEC61 subunit beta [K09481]
* Hsc70Cb (106789937): heat shock protein 110kDa [K09485]
* Grp170 (106788864): hypoxia up-regulated 1 [K09486]
* Gp93 (106789013): heat shock protein 90kDa beta [K09487]
* Hsc70-3 (106786492): endoplasmic reticulum chaperone BiP [K09490; EC 5.6.1.10]
* Droj2 (106785948): DnaJ homolog subfamily A member 1 [K09502]
* 106791874: DnaJ homolog subfamily B member 1 [K09507]
* shv (106790519): DnaJ homolog subfamily B member 11 [K09517]
* 106785678: DnaJ homolog subfamily B member 12 [K09518]
* 106792004: DnaJ homolog subfamily C member 1 [K09521]
* P58IPK (106784500): DnaJ homolog subfamily C member 3 [K09523]
* 106785332: DnaJ homolog subfamily C member 5 [K09525]
* 106792594: DnaJ homolog subfamily C member 10 [K09530; EC 1.8.4.-]
* Sec63 (106785492): translocation protein SEC63 [K09540]
* 106789906: BCL2-associated athanogene 2 [K09556]
* STUB1 (106788050): E3 ubiquitin-protein ligase CHIP [K09561; EC 2.3.2.27]
* 106784233: hsp70-interacting protein [K09562]
* Pdi (106789932): protein disulfide-isomerase A1 [K09580; EC 5.3.4.1]
* CaBP1 (106788472): protein disulfide-isomerase A6 [K09584; EC 5.3.4.1]
* 106792722: alpha-tocopherol transfer protein-like isoform X1 [K09586]
* ergic53 (106788137): lectin, mannose-binding 1 [K10080]
* 106785304: lectin, mannose-binding 2 [K10082]
* Edem1 (106790889): ER degradation enhancer, mannosidase alpha-like 2 [K10085]
* Edem2 (106791685): ER degradation enhancer, mannosidase alpha-like 3 [K10086]
* 106791780: F-box only protein 44-like [K10100]
* Ube2g1 (106786108): ubiquitin-conjugating enzyme E2 G1 isoform X1 [K10575; EC 2.3.2.23]
* 106789134: ubiquitin-conjugating enzyme E2 J1-like [K10578; EC 2.3.2.23]
* Ube4B (106783742): ubiquitin conjugation factor E4 B [K10597; EC 2.3.2.27]
* sip3 (106784501): E3 ubiquitin-protein ligase synoviolin A isoform X1 [K10601; EC 2.3.2.27]
* 106792729: E3 ubiquitin-protein ligase AMFR-like [K10636; EC 2.3.2.36]
* MARCH6 (106793488): E3 ubiquitin-protein ligase MARCH6 [K10661; EC 2.3.2.27]
* 106786287: E3 ubiquitin-protein ligase RNF185-like isoform X1 [K10666; EC 2.3.2.27]
* Rad23 (106789703): UV excision repair protein RAD23 homolog B [K10839]
* Ero1L (106787653): ERO1-like protein alpha [K10950; EC 1.8.4.-]
* Sec61alpha (106789016): protein transport protein SEC61 subunit alpha [K10956]
* Der-1 (106784285): Derlin-1 [K11519]
* Uggt (106787548): UDP-glucose:glycoprotein glucosyltransferase [K11718; EC 2.4.1.-]
* 106791743: ataxin-3-like [K11863; EC 3.4.22.-]
* Trp1 (106784919): translocation protein SEC62-like [K12275]
* 106784937: translocation protein SEC62-like [K12275]
* Rpn1 (106789596): dolichyl-diphosphooligosaccharide---protein glycosyltransferase subunit 1 (ribophorin I) [K12666]
* OstDelta (106793270): dolichyl-diphosphooligosaccharide---protein glycosyltransferase subunit 2 (ribophorin II) [K12667]
* Dad1 (106792730): dolichyl-diphosphooligosaccharide---protein glycosyltransferase subunit DAD1/OST2 [K12668]
* Ost48 (106793123): dolichyl-diphosphooligosaccharide---protein glycosyltransferase subunit DDOST/WBP1 [K12670]
* l(1)G0320 (106784355): translocon-associated protein subunit alpha [K13249]
* SsRbeta (106787905): translocon-associated protein subunit beta [K13250]
* 106789756: translocon-associated protein subunit gamma [K13251]
* TER94 (106785620): transitional endoplasmic reticulum ATPase TER94 [K13525]
* Yod1 (106788443): ubiquitin thioesterase OTU1 [K13719; EC 3.1.2.-]
* prtp (106786885): thioredoxin domain-containing protein 5 [K13984; EC 5.3.4.1]
* Der-2 (106790438): Derlin-2/3 [K13989]
* 106783669: ribosome-binding protein 1 [K14000]
* Sil1 (106791690): nucleotide exchange factor SIL1 [K14001]
* 106789422: prolactin regulatory element-binding protein [K14003]
* Sec13 (106784718): protein SEC13 homolog [K14004]
* Sec31 (106790746): protein transport protein SEC31 [K14005]
* Sec23 (106783673): protein transport protein SEC23 [K14006]
* Sec24AB (106785274): protein transport protein Sec24A [K14007]
* 106787220: endoplasmic reticulum lectin 1 [K14008]
* 106790104: B-cell receptor-associated protein 31 [K14009]
* TRAM (106793634): translocating chain-associated membrane protein 1 [K14010]
* 106784686: UBX domain-containing protein 1 [K14012]
* Svip (106791767): small VCP/p97-interacting protein [K14014]
* Npl4 (106788025): nuclear protein localization protein 4 homolog isoform X1 [K14015]
* Ufd1-like (106786629): ubiquitin fusion degradation protein 1 homolog isoform X1 [K14016]
* Plap (106788894): phospholipase A-2-activating protein [K14018]
* wfs1 (106785301): wolfamin [K14020]
* 106789211: selenoprotein S [K14025]
* Hrd3 (106786590): SEL1 protein [K14026]
* Ostgamma (106793904): tumor suppressor candidate 3 [K19478]
* alpha-Man-Ib (106784288): endoplasmic reticulum Man9GlcNAc2 1,2-alpha-mannosidase [K23741; EC 3.2.1.209]
* 106793934: oligosaccharyltransferase complex subunit OSTC [K26501]
* kud (106788470): transmembrane protein 258 [K26502]
* 106788276: dolichyl-diphosphooligosaccharide--protein glycosyltransferase subunit KCP2 [K28202]

Name of this pathway: Protein processing in endoplasmic reticulum - Polistes canadensis
KEGG pathway pcf04141
Class: Genetic Information Processing > Folding, sorting and degradation
